Organism: Ostreococcus lucimarinus
Source: MapMan bin assignment (Mercator4 X4, Ensembl Plants 39)

Superoxide dismutase activities (2):
- CSD1 (hypothetical protein)
- sodA (Mn-Superoxide dismutase)

MapMan bin: Redox homeostasis > enzymatic reactive oxygen species scavengers
Identifier: 10.2
Parent bin: Redox homeostasis
Child terms with annotated genes: Redox homeostasis > enzymatic reactive oxygen species scavengers > superoxide dismutase activities (2)
